Pathway: Fructose and mannose metabolism - Rhizobium etli bv. mimosae Mim1
KEGG pathway rel00051
Organism: Rhizobium etli bv. mimosae Mim1 (Prokaryotes > Bacteria > Alphaproteobacteria > Rhizobium)
The steps and any description are KEGG's general ones. This genome's genes are matched to them by orthology.
Class: Metabolism > Carbohydrate metabolism

GDP-L-Fuc biosynthesis, GDP-Man => GDP-L-Fuc (module M01016, complete in this genome):
Step 1: GDP-mannose => GDP-4-dehydro-6-deoxy-D-mannose. GDP-mannose <=> GDP-4-dehydro-6-deoxy-D-mannose + H2O (R00888, EC 4.2.1.47). Catalysed by GDPmannose 4,6-dehydratase: noeL-1 (REMIM1_CH00794), noeL-2 (REMIM1_CH01359).
Step 2: GDP-4-dehydro-6-deoxy-D-mannose => GDP-L-fucose. GDP-L-fucose + NADP+ <=> GDP-4-dehydro-6-deoxy-D-mannose + NADPH + H+ (R05692, EC 1.1.1.271). Catalysed by GDP-L-fucose synthase: REMIM1_CH00795.

GDP-Man biosynthesis, Man => GDP-Man (module M01015, partly present):
Step 1: D-Mannose => D-Mannose 6-phosphate. Reaction R01326. No gene is listed for this step.
Step 2: D-Mannose 6-phosphate <=> D-Mannose 1-phosphate (R01818, EC 5.4.2.8). Catalysed by phosphomannomutase: noeK (REMIM1_CH03301).
Step 3: D-Mannose 1-phosphate => GDP-mannose. GTP + D-Mannose 1-phosphate <=> Diphosphate + GDP-mannose (R00885, EC 2.7.7.13). Catalysed by mannose-1-phosphate guanylyltransferase: REMIM1_CH03302.

Further reactions:
- D-Fructose => D-Fructose 6-phosphate. ATP + D-Fructose <=> ADP + D-Fructose 6-phosphate (R00760, EC 2.7.1.4). Catalysed by fructokinase: frk (REMIM1_CH00487).
- D-Fructose 6-phosphate <=> D-Fructose 1,6-bisphosphate. Diphosphate + D-Fructose 6-phosphate <=> Orthophosphate + D-Fructose 1,6-bisphosphate (R00764, EC 2.7.1.90). Catalysed by diphosphate-dependent phosphofructokinase: REMIM1_CH02911.
- D-Fructose 1,6-bisphosphate <=> D-Glyceraldehyde 3-phosphate. D-Fructose 1,6-bisphosphate <=> Glycerone phosphate + D-Glyceraldehyde 3-phosphate (R01068, EC 4.1.2.13). Catalysed by fructose-bisphosphate aldolase, class I: REMIM1_CH03568; fructose-bisphosphate aldolase, class II: cbbA (REMIM1_PF00815).
- D-Glyceraldehyde 3-phosphate <=> Glycerone phosphate (R01015, EC 5.3.1.1). Catalysed by triosephosphate isomerase (TIM): tpiA-1 (REMIM1_CH02196).
- D-Fructose 1-phosphate <=> Glycerone phosphate + D-Glyceraldehyde (R02568, EC 4.1.2.13). Catalysed by fructose-bisphosphate aldolase, class I: REMIM1_CH03568; fructose-bisphosphate aldolase, class II: cbbA.
- D-Glyceraldehyde => D-Glyceraldehyde 3-phosphate. ATP + D-Glyceraldehyde <=> ADP + D-Glyceraldehyde 3-phosphate (R01059, EC 2.7.1.28). Catalysed by triose/dihydroxyacetone kinase / FAD-AMP lyase (cyclizing): REMIM1_CH03029.
- D-Mannose => D-Mannose 6-phosphate. Protein N(pi)-phospho-L-histidine + D-Mannose <=> Protein histidine + D-Mannose 6-phosphate (R02630, EC 2.7.1.191). Catalysed by mannose PTS system EIIA component: REMIM1_CH00033.
- L-Rhamnose <=> L-Rhamnulose (R02437, EC 5.3.1.14). Catalysed by L-rhamnose isomerase / sugar isomerase: REMIM1_PD00309.
- alpha-D-Glucose <=> D-Fructose (R00878, EC 5.3.1.5). Catalysed by xylose isomerase: REMIM1_PF00806, xylA (REMIM1_CH03725).
- L-Fucose => L-Fucono-1,5-lactone. L-Fucose + NAD+ <=> L-Fucono-1,5-lactone + NADH + H+ (R08926, EC 1.1.1.122). Catalysed by D-threo-aldose 1-dehydrogenase: REMIM1_CH00506, REMIM1_PF00490.
- L-Fuconate => 2-Dehydro-3-deoxy-L-fuconate. L-Fuconate <=> 2-Dehydro-3-deoxy-L-fuconate + H2O (R03688, EC 4.2.1.68). Catalysed by L-fuconate dehydratase: REMIM1_PD00452.
- 2-Dehydro-3-deoxy-L-fuconate => 2,4-Diketo-3-deoxy-L-fuconate. 2-Dehydro-3-deoxy-L-fuconate + NAD+ <=> 2,4-Diketo-3-deoxy-L-fuconate + NADH + H+ (R10690, EC 1.1.1.434). Catalysed by 2-dehydro-3-deoxy-L-fuconate 4-dehydrogenase: REMIM1_PD00453.
- Mannitol <=> D-Fructose. Mannitol + NAD+ <=> D-Fructose + NADH + H+ (R00868, EC 1.1.1.67). Catalysed by mannitol 2-dehydrogenase: mtlK (REMIM1_CH03756).
- D-Mannitol 1-phosphate <=> Mannitol. D-Mannitol 1-phosphate + H2O <=> Mannitol + Orthophosphate (R02167, EC 3.1.3.22). Catalysed by mannitol-1-/sugar-/sorbitol-6-phosphatase: REMIM1_PF00813, REMIM1_CH01823, REMIM1_CH01560.

Modules complete in this genome:
- GDP-L-Fuc biosynthesis, GDP-Man => GDP-L-Fuc (M01016)
